Organism: Papio anubis. Proteins placed by automatic annotation (unreviewed entries).

Sub-pathway: protoheme from protoporphyrin-IX
Step 1 of 1: protoporphyrin ferrochelatase (EC 4.98.1.1). Genes: ENSPANG00000017679.3 (A0A096MPX9)
  heme b + 2 H(+) = protoporphyrin IX + Fe(2+) [RHEA:22584]

Pathway: protoheme biosynthesis (porphyrin-containing compound metabolism) in Papio anubis.
